Entner-Doudoroff pathway in Sphingomonas kyeonggiensis

Class: Carbohydrate metabolism. Proteins placed by automatic annotation (unreviewed entries).

Member: phosphogluconate dehydratase (EC 4.2.1.12). Genes: edd (GGR46_001050, A0A7W6JS94), edd (HNP52_002243, A0A7W7K1B4)
  6-phospho-D-gluconate = 2-dehydro-3-deoxy-6-phospho-D-gluconate + H2O [RHEA:17277]
